L-cysteine biosynthesis in Didymodactylos carnosus

Class: Amino-acid biosynthesis. Proteins placed by automatic annotation (unreviewed entries).

Sub-pathway: L-cysteine from L-homocysteine and L-serine
Step 1 of 2: cystathionine beta-synthase (EC 4.2.1.22). Genes: GPM918_LOCUS874 (A0A813PK80)
  L-homocysteine + L-serine = L,L-cystathionine + H2O [RHEA:10112]

Not placed at a step:
Member. Genes: GPM918_LOCUS14707 (A0A814I720)
  L,L-cystathionine + H2O = L-homocysteine + pyruvate + NH4(+) [RHEA:13965]
Other members. Genes: GPM918_LOCUS13805 (A0A814GWK3), GPM918_LOCUS14778 (A0A814IAS3), GPM918_LOCUS16575 (A0A814KTW6), GPM918_LOCUS19170 (A0A814PRH8)
